Phenylalanine metabolism in Hallella seregens ATCC 51272
Subsystem of 1336250.3 (emmamglass/ProbioticsAndWomensHealth), a genome-scale metabolic model of Hallella seregens ATCC 51272. It holds 10 reactions and 17 genes.
The model file names no subsystems; reactions are grouped by the subsystem or pathway that their identifiers have in BiGG, VMH, KEGG or MetaCyc, so a group may be only a fragment of its pathway.
The model names genes by KEGG entries, such as mdv:C5Q96_00430. These are probably homologs, not this organism's own genes.

1. Phenylalanine Transaminase, EC 2.6.1.1, 2.6.1.5, 2.6.1.57
   Phenylpyruvate + L-Glutamate <=> L-Phenylalanine + 2-Oxoglutarate  (cytosol)
   Genes: mdv:C5Q96_00430 or pho:PH0771 or pdt:Prede_0674 or pdt:Prede_0298 or pdt:Prede_0536

2. trans-Cinnamate,NADH:oxygen oxidoreductase (2,3-hydroxylating), EC 1.14.12.19
   (E)-Cinnamate + NADH + O2 + H+ => cis-3-(3-Carboxyethenyl)-3,5-cyclohexadiene-1,2-diol + NAD  (cytosol)
   Genes: src:M271_35825

3. 3-phenylpropanoate,NADH:oxygen oxidoreductase (2,3-hydroxylating), EC 1.14.12.19
   Phenylpropanoate + NADH + O2 + H+ => cis-3-(3-carboxyethyl)-3,5-cyclohexadiene-1,2-diol + NAD  (cytosol)
   Genes: src:M271_35825

4. 3-oxo-5,6-dehydrosuberyl-CoA thiolase, EC 2.3.1.16
   (5Z)-7-carboxy-3-oxohept-5-enoyl-CoA + CoA <=> 5-Carboxy-2-pentenoyl-CoA + Acetyl-CoA  (cytosol)
   Genes: aalg:AREALGSMS7_02917

5. 2-(1,2-Epoxy-1,2-Dihydrophenyl)Acetyl-Coa Isomerase, EC 5.3.3.18
   2-Oxepin-2(3H)-ylideneacetyl-CoA => 2-(1,2-Epoxy-1,2-dihydrophenyl)acetyl-CoA  (cytosol)
   Genes: aalg:AREALGSMS7_02917

6. 2-phenylacetamide amidohydrolase, EC 3.5.1.4
   2-Phenylacetamide + H2O + H+ <=> NH3 + PACT  (cytosol)
   Genes: lagg:B0E33_10030

7. Phenylacetate-Coa Ligase, EC 6.2.1.30
   PACT + ATP + CoA => Phenylacetyl-CoA + PPi + AMP + 2 H+  (cytosol)
   Genes: pdt:Prede_1274 or dalk:DSCA_28400 or dwd:DSCW_47150 or pdt:Prede_0846 or dat:HRM2_21490 or pman:OU5_0205

8. Phenylacetyl-Coa:Oxygen Oxidoreductase (1,2-Epoxidizing), EC 1.14.13.149
   NADPH + O2 + H+ + Phenylacetyl-CoA => 2-(1,2-Epoxy-1,2-dihydrophenyl)acetyl-CoA + H2O + NADP  (cytosol)
   Genes: anx:ACH33_08155

9. R09840, EC 3.1.2.-
   H2O + Phenylacetyl-CoA => 2-phenylacetate + CoA + H+  (cytosol)
   Genes: pdt:Prede_0848

10. Caffeoyl-CoA O-methyltransferase, EC 2.1.1.104
   Caffeoyl-CoA + S-Adenosyl-L-methionine <=> Feruloyl-CoA + S-Adenosyl-homocysteine + H+  (cytosol)
   Genes: pdt:Prede_1335